Polypeptide chain elongation in Spiroplasma chinense

Class: Protein biosynthesis. Proteins placed by automatic annotation (unreviewed entries).

Other members. Genes: efp (SCHIN_v1c04990, A0A5B9Y4S6)
